Flavone and flavonol biosynthesis - Glycine soja (wild soybean)
KEGG pathway gsj00944
Organism: Glycine soja (wild soybean) (Eukaryotes > Plants > Eudicots > Pea family)
Projected from a reference pathway through KEGG orthologs, so not all of it need apply to this organism.
Class: Metabolism > Biosynthesis of other secondary metabolites

Flavones and flavonols (3-hydroxyflavones) are common flavonoids in the plant kingdom. They are synthesized as part of the flavonoid modification pathways in aglycone and glucoside forms.

## Reactions
Apigenin 7-O-[beta-D-apiosyl-(1->2)-beta-D-glucoside] => Malonylapiin. Malonyl-CoA + Apigenin 7-O-[beta-D-apiosyl-(1->2)-beta-D-glucoside] <=> CoA + Malonylapiin (R04618, EC 2.3.1.115). Catalysed by isoflavone 7-O-glucoside-6''-O-malonyltransferase: 114382130, 114398048.
Apigenin => Luteolin. Apigenin + [Reduced NADPH---hemoprotein reductase] + Oxygen <=> Luteolin + [Oxidized NADPH---hemoprotein reductase] + H2O (R06537, EC 1.14.14.81, 1.14.14.82). Catalysed by flavonoid 3'-monooxygenase: 114392946, 114411811, 114411812, 114411813, 114416612; flavonoid 3',5'-hydroxylase: 114381448.
Luteolin => Chrysoeriol. S-Adenosyl-L-methionine + Luteolin <=> S-Adenosyl-L-homocysteine + Chrysoeriol (R03587, EC 2.1.1.42). Catalysed by caffeic acid 3-O-methyltransferase / acetylserotonin O-methyltransferase / flavone 3'-O-methyltransferase: 114400750, 114410222, 114415629, 114415631, 114415633, 114418253.
Kaempferol => Quercetin. Kaempferol + [Reduced NADPH---hemoprotein reductase] + Oxygen <=> Quercetin + [Oxidized NADPH---hemoprotein reductase] + H2O (R06538, EC 1.14.14.81, 1.14.14.82). Catalysed by flavonoid 3'-monooxygenase: 114392946, 114411811, 114411812, 114411813, 114416612; flavonoid 3',5'-hydroxylase: 114381448.
Isoquercitrin => Rutin. Isoquercitrin + UDP-L-rhamnose <=> Rutin + UDP (R04900, EC 2.4.1.159). Catalysed by flavonol-3-O-glucoside L-rhamnosyltransferase: 114402612.
Isoquercitrin => Quercetin 3-O-beta-D-glucosyl-(1->2)-beta-D-glucoside. Isoquercitrin + UDP-glucose <=> Quercetin 3-O-beta-D-glucosyl-(1->2)-beta-D-glucoside + UDP (R06812, EC 2.4.1.239). Catalysed by flavonol-3-O-glucoside/galactoside glucosyltransferase: 114374502, 114375199, 114375708, 114377665, 114378075, 114378420, 114378629, 114379147, 114417153, 114424487.
Quercetin => Myricetin. Quercetin + [Reduced NADPH---hemoprotein reductase] + Oxygen <=> Myricetin + [Oxidized NADPH---hemoprotein reductase] + H2O (R10258, EC 1.14.14.81). Catalysed by flavonoid 3',5'-hydroxylase: 114381448.
Kaempferol 3-O-glucoside => Kaempferol 3-O-beta-D-glucosyl-(1->2)-beta-D-glucoside. Kaempferol 3-O-glucoside + UDP-glucose <=> Kaempferol 3-O-beta-D-glucosyl-(1->2)-beta-D-glucoside + UDP (R06804, EC 2.4.1.239). Catalysed by flavonol-3-O-glucoside/galactoside glucosyltransferase: 114374502, 114375199, 114375708, 114377665, 114378075, 114378420, 114378629, 114379147, 114417153, 114424487.
Kaempferol 3-O-glucoside => Kaempferol-3-O-rutinoside. Kaempferol 3-O-glucoside + UDP-L-rhamnose <=> Kaempferol-3-O-rutinoside + UDP (R12046, EC 2.4.1.159). Catalysed by flavonol-3-O-glucoside L-rhamnosyltransferase: 114402612.
Kaempferol-3-O-galactoside => Kaempferol 3-O-beta-D-glucosylgalactoside. Kaempferol-3-O-galactoside + UDP-glucose <=> Kaempferol 3-O-beta-D-glucosylgalactoside + UDP (R08128, EC 2.4.1.-). Catalysed by flavonol-3-O-glucoside/galactoside glucosyltransferase: 114374502, 114375199, 114375708, 114377665, 114378075, 114378420, 114378629, 114379147, 114417153, 114424487.
